Taurine and hypotaurine metabolism - Sulfurimonas sp. CVO
KEGG pathway sulc00430
Organism: Sulfurimonas sp. CVO (Prokaryotes > Bacteria > Campylobacterota > Sulfurimonas)
Projected from a reference pathway through KEGG orthologs, so not all of it need apply to this organism.
Class: Metabolism > Metabolism of other amino acids

Phosphate acetyltransferase-acetate kinase pathway, acetyl-CoA => acetate (module M00579, complete in this genome):
Step 1: Acetyl-CoA <=> Acetyl phosphate. Acetyl-CoA + Orthophosphate <=> CoA + Acetyl phosphate (R00230, EC 2.3.1.8). Catalysed by phosphate acetyltransferase: CVO_09190.
Step 2: Acetyl phosphate <=> Acetate. ATP + Acetate <=> ADP + Acetyl phosphate (R00315, EC 2.7.2.1). Catalysed by acetate kinase: CVO_09195.

Further reactions:
  L-Alanine <=> Pyruvate. L-Alanine + NAD+ + H2O <=> Pyruvate + Ammonia + NADH + H+ (R00396, EC 1.4.1.1). Catalysed by alanine dehydrogenase: ald (CVO_03835).

Modules complete in this genome:
  Phosphate acetyltransferase-acetate kinase pathway, acetyl-CoA => acetate (M00579)
